D-alanine biosynthesis in Desulfitobacterium hafniense DCB-2

Class: Amino-acid biosynthesis. Proteins placed by automatic annotation (unreviewed entries).

Sub-pathway: D-alanine from L-alanine
Step 1 of 1: alanine racemase (EC 5.1.1.1). Genes: Dhaf_1342 (B8G280)
  L-alanine = D-alanine [RHEA:20249]
